PPA2: predicted functional interactions
Reactome functional interaction network. Organism: Homo sapiens.

- PPA2 has a predicted functional interaction (classifier score) with PPA1 (0.97), SOD2 (0.89).